Organism: Rhodovarius crocodyli. Proteins placed by automatic annotation (unreviewed entries).

Sub-pathway: AMP from ADP
Step 1 of 1: adenylate kinase (EC 2.7.4.3). Genes: adk (EOD42_19415, A0A437M2I6)
  AMP + ATP = 2 ADP [RHEA:12973]

Sub-pathway: AMP from adenine
Step 1 of 1: adenine phosphoribosyltransferase (EC 2.4.2.7). Genes: apt (EOD42_23160, A0A437LZF4)
  AMP + diphosphate = 5-phospho-alpha-D-ribose 1-diphosphate + adenine [RHEA:16609]

Pathway: AMP biosynthesis via salvage pathway (purine metabolism) in Rhodovarius crocodyli.
